Organism: Vanilla planifolia
Source: MapMan bin assignment (PLAZA 5.0)

Genes assigned to this bin (1):
- HPP92_023711

MapMan bin: Protein biosynthesis > translation initiation > Pre-Initiation Complex (PIC) module > eIF2 Met-tRNA binding factor activity > eIF2-alpha kinase (GCN2)
Identifier: 17.4.1.2.5
Parent bin: Protein biosynthesis > translation initiation > Pre-Initiation Complex (PIC) module > eIF2 Met-tRNA binding factor activity
